S-adenosyl-L-methionine biosynthesis in Sphingomonas naasensis

Class: Amino-acid biosynthesis. Proteins placed by automatic annotation (unreviewed entries).

Sub-pathway: S-adenosyl-L-methionine from L-methionine
Step 1 of 1: methionine adenosyltransferase (EC 2.5.1.6). Genes: metK (E5A74_19480, A0A4S1W9K0)
  L-methionine + ATP + H2O = S-adenosyl-L-methionine + phosphate + diphosphate [RHEA:21080]
